Organism: Stenotrophomonas pictorum JCM 9942. Proteins placed by automatic annotation (unreviewed entries).

Other members. Genes: opgD (ARC78_05110, A0A0R0AHD3)

Pathway: osmoregulated periplasmic glucan (OPG) biosynthesis (glycan metabolism) in Stenotrophomonas pictorum JCM 9942.
